ecHepG2_batch (ecModels, ecHepG2): Leukotriene metabolism (part 2 of 7)
Organism: Homo sapiens
1279 reactions and 135 genes.

reaction | equation | compartment | EC | gene rule | PMID
arm_HMR_1123: (arm) | 10,11-dihydro-12R-hydroxy-LTC4 + NADP+ → pmet_HMR_1123 | cytosol | - | DHRS4 or CBR1 | -
HMR_1123No1: (No1) | 1.1431e-06 prot_Q9BTZ2 [extracellular] + pmet_HMR_1123 [cytosol] → 12-oxo-c-LTB3 [cytosol] + H+ [cytosol] + NADPH [cytosol] | several | - | DHRS4 | -
HMR_1123No2: (No2) | 1.1431e-06 prot_P16152 [extracellular] + pmet_HMR_1123 [cytosol] → 12-oxo-c-LTB3 [cytosol] + H+ [cytosol] + NADPH [cytosol] | several | - | CBR1 | -
HMR_1123_REVNo2: (reversible) (No2) | 1.5518e-06 prot_P16152 [extracellular] + pmet_HMR_1123_REV [cytosol] → 10,11-dihydro-12R-hydroxy-LTC4 [cytosol] + NADP+ [cytosol] | several | - | CBR1 | -
HMR_1119No2: (No2) | 2.0276e-07 prot_Q9H4Y5 [extracellular] + pmet_HMR_1119 [cytosol] → 12-oxo-c-LTB3 [cytosol] | several | - | GSTO2 | -
HMR_1119No3: (No3) | 2.0276e-07 prot_Q99735 [extracellular] + pmet_HMR_1119 [cytosol] → 12-oxo-c-LTB3 [cytosol] | several | - | MGST2 | -
HMR_1119No4: (No4) | 2.0276e-07 prot_O43708 [extracellular] + pmet_HMR_1119 [cytosol] → 12-oxo-c-LTB3 [cytosol] | several | - | GSTZ1 | -
HMR_1119No5: (No5) | 2.0276e-07 prot_P09488 [extracellular] + pmet_HMR_1119 [cytosol] → 12-oxo-c-LTB3 [cytosol] | several | - | GSTM1 | -
HMR_1119No6: (No6) | 2.0276e-07 prot_P21266 [extracellular] + pmet_HMR_1119 [cytosol] → 12-oxo-c-LTB3 [cytosol] | several | - | GSTM3 | -
HMR_1119No7: (No7) | 2.0276e-07 prot_O14880 [extracellular] + pmet_HMR_1119 [cytosol] → 12-oxo-c-LTB3 [cytosol] | several | - | MGST3 | -
HMR_1119No8: (No8) | 2.0276e-07 prot_P78417 [extracellular] + pmet_HMR_1119 [cytosol] → 12-oxo-c-LTB3 [cytosol] | several | - | GSTO1 | -
HMR_1119No9: (No9) | 2.0276e-07 prot_Q03013 [extracellular] + pmet_HMR_1119 [cytosol] → 12-oxo-c-LTB3 [cytosol] | several | - | GSTM4 | -
HMR_1119No10: (No10) | 2.0276e-07 prot_O15217 [extracellular] + pmet_HMR_1119 [cytosol] → 12-oxo-c-LTB3 [cytosol] | several | - | GSTA4 | -
HMR_1119No11: (No11) | 2.0276e-07 prot_Q9Y2Q3 [extracellular] + pmet_HMR_1119 [cytosol] → 12-oxo-c-LTB3 [cytosol] | several | - | GSTK1 | -
HMR_1119No12: (No12) | 2.0276e-07 prot_P28161 [extracellular] + pmet_HMR_1119 [cytosol] → 12-oxo-c-LTB3 [cytosol] | several | - | GSTM2 | -
HMR_1119No13: (No13) | 2.0276e-07 prot_P08263 [extracellular] + pmet_HMR_1119 [cytosol] → 12-oxo-c-LTB3 [cytosol] | several | - | GSTA1 | -
HMR_1119No14: (No14) | 2.0276e-07 prot_P09210 [extracellular] + pmet_HMR_1119 [cytosol] → 12-oxo-c-LTB3 [cytosol] | several | - | GSTA2 | -
HMR_1100No2: (No2) | 1.1292e-06 prot_P16152 [extracellular] + pmet_HMR_1100 [cytosol] → 12-keto-LTB4 [cytosol] + H+ [cytosol] + NADH [cytosol] | several | - | CBR1 | -
arm_HMR_1126: (arm) | H+ + leukotriene B4 + NADPH + O2 → pmet_HMR_1126 | cytosol | - | CYP4F11 or CYP4F2 or CYP4F3 | -
HMR_1126No1: (No1) | 0.0006065 prot_Q9HBI6 [extracellular] + pmet_HMR_1126 [cytosol] → 20-OH-LTB4 [cytosol] + H2O [cytosol] + NADP+ [cytosol] | several | - | CYP4F11 | -
HMR_1126No2: (No2) | 0.0006065 prot_P78329 [extracellular] + pmet_HMR_1126 [cytosol] → 20-OH-LTB4 [cytosol] + H2O [cytosol] + NADP+ [cytosol] | several | - | CYP4F2 | -
HMR_1126No3: (No3) | 9.1075e-06 prot_Q08477 [extracellular] + pmet_HMR_1126 [cytosol] → 20-OH-LTB4 [cytosol] + H2O [cytosol] + NADP+ [cytosol] | several | - | CYP4F3 | -
HMR_1080No2: (No2) | pmet_HMR_1080 [cytosol] + 1.8643e-05 prot_Q9H4A4 [extracellular] → leukotriene B4 [cytosol] | several | - | RNPEP | -
arm_HMR_1084: (arm) | leukotriene C4 → pmet_HMR_1084 | extracellular | - | GGT5 or GGT1 or GGT7 | -
HMR_1084No1: (No1) | 2.4155e-07 prot_P36269 + pmet_HMR_1084 → 5-L-gamma-glutamyl + LTD4 | extracellular | - | GGT5 | -
HMR_1085No1: (No1) | H2O + LTD4 + 1.9841e-07 prot_P16444 → glycine + leukotriene E4 | extracellular | - | DPEP1 | -
HMR_1084No2: (No2) | 2.4155e-07 prot_P19440 + pmet_HMR_1084 → 5-L-gamma-glutamyl + LTD4 | extracellular | - | GGT1 | -
HMR_1084No3: (No3) | 2.4155e-07 prot_Q9UJ14 + pmet_HMR_1084 → 5-L-gamma-glutamyl + LTD4 | extracellular | - | GGT7 | -
arm_HMR_1101: (arm) | leukotriene B4 + NAD+ → pmet_HMR_1101 | mitochondria | - | DHRS4 or CBR1 | -
HMR_1101No1: (No1) | 1.1292e-06 prot_Q9BTZ2 [extracellular] + pmet_HMR_1101 [mitochondria] → 12-keto-LTB4 [mitochondria] + H+ [mitochondria] + NADH [mitochondria] | several | - | DHRS4 | -
arm_HMR_1120: (arm) | 12-keto-LTB4 + GSH → pmet_HMR_1120 | mitochondria | - | MGST1 or GSTO2 or MGST2 or GSTZ1 or GSTM1 or GSTM3 or MGST3 or GSTO1 or GSTM4 or GSTA4 or GSTT1 or GSTK1 or GSTM2 or GSTA1 or GSTA2 | -
HMR_1120No1: (No1) | 2.0276e-07 prot_P10620 [extracellular] + pmet_HMR_1120 [mitochondria] → 12-oxo-c-LTB3 [mitochondria] | several | - | MGST1 | -
arm_HMR_1120_REV: (reversible) (arm) | 12-oxo-c-LTB3 → pmet_HMR_1120_REV | mitochondria | - | MGST1 or GSTO2 or MGST2 or GSTZ1 or GSTM1 or GSTM3 or MGST3 or GSTO1 or GSTM4 or GSTA4 or GSTT1 or GSTK1 or GSTM2 or GSTA1 or GSTA2 | -
HMR_1120_REVNo1: (reversible) (No1) | 2.8935e-08 prot_P10620 [extracellular] + pmet_HMR_1120_REV [mitochondria] → 12-keto-LTB4 [mitochondria] + GSH [mitochondria] | several | - | MGST1 | -
arm_HMR_1229: (arm) | 12-keto-LTB4 + H+ + NADH → pmet_HMR_1229 | mitochondria | - | PTGR1 or HSD17B12 | -
HMR_1229No1: (No1) | 3.7037e-06 prot_Q14914 [extracellular] + pmet_HMR_1229 [mitochondria] → 10,11-dihydro-12-oxo-LTB4 [mitochondria] + NAD+ [mitochondria] | several | - | PTGR1 | -
arm_HMR_1232: (arm) | 10,11-dihydro-12-oxo-LTB4 + H+ + NADPH → pmet_HMR_1232 | mitochondria | - | DHRS4 or CBR1 | -
HMR_1232No1: (No1) | 1.5518e-06 prot_Q9BTZ2 [extracellular] + pmet_HMR_1232 [mitochondria] → 10,11-dihydro-LTB4 [mitochondria] + NADP+ [mitochondria] | several | - | DHRS4 | -
arm_HMR_1264_REV: (reversible) (arm) | 10,11-dihydro-LTB4 + ATP + CoA → pmet_HMR_1264_REV | mitochondria | - | ACSL4 or ACSL3 or SLC27A2 or ACSL1 or ACSL6 or ACSL5 | -
HMR_1264_REVNo1: (reversible) (No1) | 0.0095785 prot_O60488 [extracellular] + pmet_HMR_1264_REV [mitochondria] → 10,11-dihydro-LTB4-CoA [mitochondria] + AMP [mitochondria] + PPi [mitochondria] | several | - | ACSL4 | -
arm_HMR_1264: (arm) | 10,11-dihydro-LTB4-CoA + AMP + PPi → pmet_HMR_1264 | mitochondria | - | ACSL4 or ACSL3 or SLC27A2 or ACSL1 or ACSL6 or ACSL5 | -
HMR_1264No1: (No1) | 0.00023148 prot_O60488 [extracellular] + pmet_HMR_1264 [mitochondria] → 10,11-dihydro-LTB4 [mitochondria] + ATP [mitochondria] + CoA [mitochondria] | several | - | ACSL4 | -
HMR_1264No2: (No2) | 0.00023148 prot_O95573 [extracellular] + pmet_HMR_1264 [mitochondria] → 10,11-dihydro-LTB4 [mitochondria] + ATP [mitochondria] + CoA [mitochondria] | several | - | ACSL3 | -
HMR_1264No3: (No3) | 0.00023148 prot_O14975 [extracellular] + pmet_HMR_1264 [mitochondria] → 10,11-dihydro-LTB4 [mitochondria] + ATP [mitochondria] + CoA [mitochondria] | several | - | SLC27A2 | -
HMR_1264No4: (No4) | 0.00023148 prot_P33121 [extracellular] + pmet_HMR_1264 [mitochondria] → 10,11-dihydro-LTB4 [mitochondria] + ATP [mitochondria] + CoA [mitochondria] | several | - | ACSL1 | -
HMR_1264No5: (No5) | 0.00023148 prot_Q9UKU0 [extracellular] + pmet_HMR_1264 [mitochondria] → 10,11-dihydro-LTB4 [mitochondria] + ATP [mitochondria] + CoA [mitochondria] | several | - | ACSL6 | -
HMR_1264No6: (No6) | 0.00023148 prot_Q9ULC5 [extracellular] + pmet_HMR_1264 [mitochondria] → 10,11-dihydro-LTB4 [mitochondria] + ATP [mitochondria] + CoA [mitochondria] | several | - | ACSL5 | -
arm_HMR_1270: (arm) | 10,11-dihydro-LTB4-CoA + O2 → pmet_HMR_1270 | mitochondria | - | ACOX3 or ACOX1 | -
HMR_1270No1: (No1) | 12.8601 prot_O15254 [extracellular] + pmet_HMR_1270 [mitochondria] → 5(S),12(R)-dihydroxy-eicosa-2,8-trans-6,14-cis-tetraenoyl-CoA [mitochondria] + H2O2 [mitochondria] | several | - | ACOX3 | -
arm_HMR_1272: (arm) | 5(S),12(R)-dihydroxy-eicosa-2,8-trans-6,14-cis-tetraenoyl-CoA + H2O → pmet_HMR_1272 | mitochondria | - | HADHA or ECHS1 | -
HMR_1272No1: (No1) | 2.3837e-06 prot_P40939 [extracellular] + pmet_HMR_1272 [mitochondria] → 3(S),5(S),12(R)-trihydroxy-eicosa-8-trans-6,14-cis-trienoyl-CoA [mitochondria] | several | - | HADHA | -
arm_HMR_1274: (arm) | 3(S),5(S),12(R)-trihydroxy-eicosa-8-trans-6,14-cis-trienoyl-CoA + NAD+ → pmet_HMR_1274 | mitochondria | - | HSD17B10 or HADHA or HADH | -
HMR_1274No1: (No1) | 1.5288e-07 prot_Q99714 [extracellular] + pmet_HMR_1274 [mitochondria] → 3-oxo-5(S),12(R)-dihydroxy-eicosa-8-trans-6,14-cis-trienoyl-CoA [mitochondria] + H+ [mitochondria] + NADH [mitochondria] | several | - | HSD17B10 | -
arm_HMR_1276: (arm) | 3-oxo-5(S),12(R)-dihydroxy-eicosa-8-trans-6,14-cis-trienoyl-CoA + CoA → pmet_HMR_1276 | mitochondria | - | HADHA or HADHB or ACAA2 | -
HMR_1276No1: (No1) | 2.3837e-06 prot_P40939 [extracellular] + pmet_HMR_1276 [mitochondria] → 3(S),10(R)-OH-octadeca-6-trans-4,12-cis-trienoyl-CoA [mitochondria] + acetyl-CoA [mitochondria] | several | - | HADHA | -
arm_HMR_1278: (arm) | 3(S),10(R)-OH-octadeca-6-trans-4,12-cis-trienoyl-CoA + H2O → pmet_HMR_1278 | mitochondria | - | ACOT7 or ACOT2 or ACOT1 | -
HMR_1278No1: (No1) | 8.4175e-07 prot_O00154 [extracellular] + pmet_HMR_1278 [mitochondria] → 3(S),10(R)-OH-octadeca-6-trans-4,12-cis-trienoate [mitochondria] + CoA [mitochondria] | several | - | ACOT7 | -
HMR_1278No2: (No2) | 8.4175e-07 prot_P49753 [extracellular] + pmet_HMR_1278 [mitochondria] → 3(S),10(R)-OH-octadeca-6-trans-4,12-cis-trienoate [mitochondria] + CoA [mitochondria] | several | - | ACOT2 | -
HMR_1278No3: (No3) | 8.4175e-07 prot_Q86TX2 [extracellular] + pmet_HMR_1278 [mitochondria] → 3(S),10(R)-OH-octadeca-6-trans-4,12-cis-trienoate [mitochondria] + CoA [mitochondria] | several | - | ACOT1 | -
HMR_1276No2: (No2) | 1.8769e-05 prot_P55084 [extracellular] + pmet_HMR_1276 [mitochondria] → 3(S),10(R)-OH-octadeca-6-trans-4,12-cis-trienoyl-CoA [mitochondria] + acetyl-CoA [mitochondria] | several | - | HADHB | -
HMR_1276No3: (No3) | 1.8769e-05 prot_P42765 [extracellular] + pmet_HMR_1276 [mitochondria] → 3(S),10(R)-OH-octadeca-6-trans-4,12-cis-trienoyl-CoA [mitochondria] + acetyl-CoA [mitochondria] | several | - | ACAA2 | -
HMR_1274No2: (No2) | 2.3837e-06 prot_P40939 [extracellular] + pmet_HMR_1274 [mitochondria] → 3-oxo-5(S),12(R)-dihydroxy-eicosa-8-trans-6,14-cis-trienoyl-CoA [mitochondria] + H+ [mitochondria] + NADH [mitochondria] | several | - | HADHA | -
HMR_1274No3: (No3) | 1.5288e-07 prot_Q16836 [extracellular] + pmet_HMR_1274 [mitochondria] → 3-oxo-5(S),12(R)-dihydroxy-eicosa-8-trans-6,14-cis-trienoyl-CoA [mitochondria] + H+ [mitochondria] + NADH [mitochondria] | several | - | HADH | -
HMR_1272No2: (No2) | 4.9017e-08 prot_P30084 [extracellular] + pmet_HMR_1272 [mitochondria] → 3(S),5(S),12(R)-trihydroxy-eicosa-8-trans-6,14-cis-trienoyl-CoA [mitochondria] | several | - | ECHS1 | -
HMR_1270No2: (No2) | 12.8601 prot_Q15067 [extracellular] + pmet_HMR_1270 [mitochondria] → 5(S),12(R)-dihydroxy-eicosa-2,8-trans-6,14-cis-tetraenoyl-CoA [mitochondria] + H2O2 [mitochondria] | several | - | ACOX1 | -
HMR_1264_REVNo2: (reversible) (No2) | 0.0095785 prot_O95573 [extracellular] + pmet_HMR_1264_REV [mitochondria] → 10,11-dihydro-LTB4-CoA [mitochondria] + AMP [mitochondria] + PPi [mitochondria] | several | - | ACSL3 | -
HMR_1264_REVNo3: (reversible) (No3) | 0.0095785 prot_O14975 [extracellular] + pmet_HMR_1264_REV [mitochondria] → 10,11-dihydro-LTB4-CoA [mitochondria] + AMP [mitochondria] + PPi [mitochondria] | several | - | SLC27A2 | -
HMR_1264_REVNo4: (reversible) (No4) | 0.0095785 prot_P33121 [extracellular] + pmet_HMR_1264_REV [mitochondria] → 10,11-dihydro-LTB4-CoA [mitochondria] + AMP [mitochondria] + PPi [mitochondria] | several | - | ACSL1 | -
HMR_1264_REVNo5: (reversible) (No5) | 0.0095785 prot_Q9UKU0 [extracellular] + pmet_HMR_1264_REV [mitochondria] → 10,11-dihydro-LTB4-CoA [mitochondria] + AMP [mitochondria] + PPi [mitochondria] | several | - | ACSL6 | -
HMR_1264_REVNo6: (reversible) (No6) | 0.0095785 prot_Q9ULC5 [extracellular] + pmet_HMR_1264_REV [mitochondria] → 10,11-dihydro-LTB4-CoA [mitochondria] + AMP [mitochondria] + PPi [mitochondria] | several | - | ACSL5 | -
HMR_1232No2: (No2) | 1.5518e-06 prot_P16152 [extracellular] + pmet_HMR_1232 [mitochondria] → 10,11-dihydro-LTB4 [mitochondria] + NADP+ [mitochondria] | several | - | CBR1 | -
arm_HMR_1281_REV: (reversible) (arm) | 10,11-dihydro-12-oxo-LTB4 + H+ + NADPH → pmet_HMR_1281_REV | mitochondria | - | DHRS4 or CBR1 | -
HMR_1281_REVNo1: (reversible) (No1) | 1.5518e-06 prot_Q9BTZ2 [extracellular] + pmet_HMR_1281_REV [mitochondria] → 10,11-dihydro-12-epi-LTB4 [mitochondria] + NADP+ [mitochondria] | several | - | DHRS4 | -
arm_HMR_1281: (arm) | 10,11-dihydro-12-epi-LTB4 + NADP+ → pmet_HMR_1281 | mitochondria | - | DHRS4 or CBR1 | -
HMR_1281No1: (No1) | 1.1431e-06 prot_Q9BTZ2 [extracellular] + pmet_HMR_1281 [mitochondria] → 10,11-dihydro-12-oxo-LTB4 [mitochondria] + H+ [mitochondria] + NADPH [mitochondria] | several | - | DHRS4 | -
HMR_1281No2: (No2) | 1.1431e-06 prot_P16152 [extracellular] + pmet_HMR_1281 [mitochondria] → 10,11-dihydro-12-oxo-LTB4 [mitochondria] + H+ [mitochondria] + NADPH [mitochondria] | several | - | CBR1 | -
HMR_1281_REVNo2: (reversible) (No2) | 1.5518e-06 prot_P16152 [extracellular] + pmet_HMR_1281_REV [mitochondria] → 10,11-dihydro-12-epi-LTB4 [mitochondria] + NADP+ [mitochondria] | several | - | CBR1 | -
HMR_1229No2: (No2) | 4.7893e-05 prot_Q53GQ0 [extracellular] + pmet_HMR_1229 [mitochondria] → 10,11-dihydro-12-oxo-LTB4 [mitochondria] + NAD+ [mitochondria] | several | - | HSD17B12 | -
HMR_1120_REVNo2: (reversible) (No2) | 2.8935e-08 prot_Q9H4Y5 [extracellular] + pmet_HMR_1120_REV [mitochondria] → 12-keto-LTB4 [mitochondria] + GSH [mitochondria] | several | - | GSTO2 | -
HMR_1120_REVNo3: (reversible) (No3) | 2.8935e-08 prot_Q99735 [extracellular] + pmet_HMR_1120_REV [mitochondria] → 12-keto-LTB4 [mitochondria] + GSH [mitochondria] | several | - | MGST2 | -
HMR_1120_REVNo4: (reversible) (No4) | 2.8935e-08 prot_O43708 [extracellular] + pmet_HMR_1120_REV [mitochondria] → 12-keto-LTB4 [mitochondria] + GSH [mitochondria] | several | - | GSTZ1 | -
HMR_1120_REVNo5: (reversible) (No5) | 2.8935e-08 prot_P09488 [extracellular] + pmet_HMR_1120_REV [mitochondria] → 12-keto-LTB4 [mitochondria] + GSH [mitochondria] | several | - | GSTM1 | -
HMR_1120_REVNo6: (reversible) (No6) | 2.8935e-08 prot_P21266 [extracellular] + pmet_HMR_1120_REV [mitochondria] → 12-keto-LTB4 [mitochondria] + GSH [mitochondria] | several | - | GSTM3 | -
HMR_1120_REVNo7: (reversible) (No7) | 2.8935e-08 prot_O14880 [extracellular] + pmet_HMR_1120_REV [mitochondria] → 12-keto-LTB4 [mitochondria] + GSH [mitochondria] | several | - | MGST3 | -
HMR_1120_REVNo8: (reversible) (No8) | 2.8935e-08 prot_P78417 [extracellular] + pmet_HMR_1120_REV [mitochondria] → 12-keto-LTB4 [mitochondria] + GSH [mitochondria] | several | - | GSTO1 | -
HMR_1120_REVNo9: (reversible) (No9) | 2.8935e-08 prot_Q03013 [extracellular] + pmet_HMR_1120_REV [mitochondria] → 12-keto-LTB4 [mitochondria] + GSH [mitochondria] | several | - | GSTM4 | -
HMR_1120_REVNo10: (reversible) (No10) | 2.8935e-08 prot_O15217 [extracellular] + pmet_HMR_1120_REV [mitochondria] → 12-keto-LTB4 [mitochondria] + GSH [mitochondria] | several | - | GSTA4 | -
HMR_1120_REVNo11: (reversible) (No11) | 2.8935e-08 prot_Q9Y2Q3 [extracellular] + pmet_HMR_1120_REV [mitochondria] → 12-keto-LTB4 [mitochondria] + GSH [mitochondria] | several | - | GSTK1 | -
HMR_1120_REVNo12: (reversible) (No12) | 2.8935e-08 prot_P28161 [extracellular] + pmet_HMR_1120_REV [mitochondria] → 12-keto-LTB4 [mitochondria] + GSH [mitochondria] | several | - | GSTM2 | -
HMR_1120_REVNo13: (reversible) (No13) | 2.8935e-08 prot_P08263 [extracellular] + pmet_HMR_1120_REV [mitochondria] → 12-keto-LTB4 [mitochondria] + GSH [mitochondria] | several | - | GSTA1 | -
HMR_1120_REVNo14: (reversible) (No14) | 2.8935e-08 prot_P09210 [extracellular] + pmet_HMR_1120_REV [mitochondria] → 12-keto-LTB4 [mitochondria] + GSH [mitochondria] | several | - | GSTA2 | -
arm_HMR_1124_REV: (reversible) (arm) | 12-oxo-c-LTB3 + H+ + NADPH → pmet_HMR_1124_REV | mitochondria | - | DHRS4 or CBR1 | -
HMR_1124_REVNo1: (reversible) (No1) | 1.5518e-06 prot_Q9BTZ2 [extracellular] + pmet_HMR_1124_REV [mitochondria] → 10,11-dihydro-12R-hydroxy-LTC4 [mitochondria] + NADP+ [mitochondria] | several | - | DHRS4 | -
arm_HMR_1124: (arm) | 10,11-dihydro-12R-hydroxy-LTC4 + NADP+ → pmet_HMR_1124 | mitochondria | - | DHRS4 or CBR1 | -
HMR_1124No1: (No1) | 1.1431e-06 prot_Q9BTZ2 [extracellular] + pmet_HMR_1124 [mitochondria] → 12-oxo-c-LTB3 [mitochondria] + H+ [mitochondria] + NADPH [mitochondria] | several | - | DHRS4 | -
HMR_1124No2: (No2) | 1.1431e-06 prot_P16152 [extracellular] + pmet_HMR_1124 [mitochondria] → 12-oxo-c-LTB3 [mitochondria] + H+ [mitochondria] + NADPH [mitochondria] | several | - | CBR1 | -
HMR_1124_REVNo2: (reversible) (No2) | 1.5518e-06 prot_P16152 [extracellular] + pmet_HMR_1124_REV [mitochondria] → 10,11-dihydro-12R-hydroxy-LTC4 [mitochondria] + NADP+ [mitochondria] | several | - | CBR1 | -
HMR_1120No2: (No2) | 2.0276e-07 prot_Q9H4Y5 [extracellular] + pmet_HMR_1120 [mitochondria] → 12-oxo-c-LTB3 [mitochondria] | several | - | GSTO2 | -
HMR_1120No3: (No3) | 2.0276e-07 prot_Q99735 [extracellular] + pmet_HMR_1120 [mitochondria] → 12-oxo-c-LTB3 [mitochondria] | several | - | MGST2 | -
HMR_1120No4: (No4) | 2.0276e-07 prot_O43708 [extracellular] + pmet_HMR_1120 [mitochondria] → 12-oxo-c-LTB3 [mitochondria] | several | - | GSTZ1 | -
HMR_1120No5: (No5) | 2.0276e-07 prot_P09488 [extracellular] + pmet_HMR_1120 [mitochondria] → 12-oxo-c-LTB3 [mitochondria] | several | - | GSTM1 | -
HMR_1120No6: (No6) | 2.0276e-07 prot_P21266 [extracellular] + pmet_HMR_1120 [mitochondria] → 12-oxo-c-LTB3 [mitochondria] | several | - | GSTM3 | -
HMR_1120No7: (No7) | 2.0276e-07 prot_O14880 [extracellular] + pmet_HMR_1120 [mitochondria] → 12-oxo-c-LTB3 [mitochondria] | several | - | MGST3 | -
HMR_1120No8: (No8) | 2.0276e-07 prot_P78417 [extracellular] + pmet_HMR_1120 [mitochondria] → 12-oxo-c-LTB3 [mitochondria] | several | - | GSTO1 | -
HMR_1120No9: (No9) | 2.0276e-07 prot_Q03013 [extracellular] + pmet_HMR_1120 [mitochondria] → 12-oxo-c-LTB3 [mitochondria] | several | - | GSTM4 | -
HMR_1120No10: (No10) | 2.0276e-07 prot_O15217 [extracellular] + pmet_HMR_1120 [mitochondria] → 12-oxo-c-LTB3 [mitochondria] | several | - | GSTA4 | -
HMR_1120No11: (No11) | 2.0276e-07 prot_Q9Y2Q3 [extracellular] + pmet_HMR_1120 [mitochondria] → 12-oxo-c-LTB3 [mitochondria] | several | - | GSTK1 | -
HMR_1120No12: (No12) | 2.0276e-07 prot_P28161 [extracellular] + pmet_HMR_1120 [mitochondria] → 12-oxo-c-LTB3 [mitochondria] | several | - | GSTM2 | -
HMR_1120No13: (No13) | 2.0276e-07 prot_P08263 [extracellular] + pmet_HMR_1120 [mitochondria] → 12-oxo-c-LTB3 [mitochondria] | several | - | GSTA1 | -
HMR_1120No14: (No14) | 2.0276e-07 prot_P09210 [extracellular] + pmet_HMR_1120 [mitochondria] → 12-oxo-c-LTB3 [mitochondria] | several | - | GSTA2 | -
HMR_1101No2: (No2) | 1.1292e-06 prot_P16152 [extracellular] + pmet_HMR_1101 [mitochondria] → 12-keto-LTB4 [mitochondria] + H+ [mitochondria] + NADH [mitochondria] | several | - | CBR1 | -
arm_HMR_1102: (arm) | leukotriene B4 + NADP+ → pmet_HMR_1102 | mitochondria | - | DHRS4 or CBR1 | -
HMR_1102No1: (No1) | 1.1431e-06 prot_Q9BTZ2 [extracellular] + pmet_HMR_1102 [mitochondria] → 12-keto-LTB4 [mitochondria] + H+ [mitochondria] + NADPH [mitochondria] | several | - | DHRS4 | -
HMR_1102No2: (No2) | 1.1431e-06 prot_P16152 [extracellular] + pmet_HMR_1102 [mitochondria] → 12-keto-LTB4 [mitochondria] + H+ [mitochondria] + NADPH [mitochondria] | several | - | CBR1 | -
arm_HMR_1103: (arm) | leukotriene B4 + NAD+ → pmet_HMR_1103 | endoplasmic reticulum | - | DHRS4 or CBR1 | -
HMR_1103No1: (No1) | 1.1292e-06 prot_Q9BTZ2 [extracellular] + pmet_HMR_1103 [endoplasmic reticulum] → 12-keto-LTB4 [endoplasmic reticulum] + H+ [endoplasmic reticulum] + NADH [endoplasmic reticulum] | several | - | DHRS4 | -
arm_HMR_1108: (arm) | 12-keto-LTB4 + H+ + NADPH + O2 → pmet_HMR_1108 | endoplasmic reticulum | - | CYP4F11 or CYP4F2 or CYP4F3 | -
HMR_1108No1: (No1) | 0.0006065 prot_Q9HBI6 [extracellular] + pmet_HMR_1108 [endoplasmic reticulum] → 12-oxo-20-hydroxy-LTB4 [endoplasmic reticulum] + H2O [endoplasmic reticulum] + NADP+ [endoplasmic reticulum] | several | - | CYP4F11 | -
arm_HMR_1110: (arm) | 12-oxo-20-hydroxy-LTB4 + H+ + NADPH + O2 → pmet_HMR_1110 | endoplasmic reticulum | - | CYP4F11 or CYP4F2 or CYP4F3 | -
HMR_1110No1: (No1) | 0.0006065 prot_Q9HBI6 [extracellular] + pmet_HMR_1110 [endoplasmic reticulum] → 12-oxo-20-dihydroxy-LTB4 [endoplasmic reticulum] + H2O [endoplasmic reticulum] + NADP+ [endoplasmic reticulum] | several | - | CYP4F11 | -
arm_HMR_1112: (arm) | 12-oxo-20-dihydroxy-LTB4 + H+ + NADPH + O2 → pmet_HMR_1112 | endoplasmic reticulum | - | CYP4F11 or CYP4F2 or CYP4F3 | -
HMR_1112No1: (No1) | 0.0006065 prot_Q9HBI6 [extracellular] + pmet_HMR_1112 [endoplasmic reticulum] → 12-oxo-20-trihydroxy-LTB4 [endoplasmic reticulum] + H2O [endoplasmic reticulum] + NADP+ [endoplasmic reticulum] | several | - | CYP4F11 | -
HMR_1112No2: (No2) | 0.0006065 prot_P78329 [extracellular] + pmet_HMR_1112 [endoplasmic reticulum] → 12-oxo-20-trihydroxy-LTB4 [endoplasmic reticulum] + H2O [endoplasmic reticulum] + NADP+ [endoplasmic reticulum] | several | - | CYP4F2 | -
HMR_1112No3: (No3) | 9.1075e-06 prot_Q08477 [extracellular] + pmet_HMR_1112 [endoplasmic reticulum] → 12-oxo-20-trihydroxy-LTB4 [endoplasmic reticulum] + H2O [endoplasmic reticulum] + NADP+ [endoplasmic reticulum] | several | - | CYP4F3 | -
HMR_1110No2: (No2) | 0.0006065 prot_P78329 [extracellular] + pmet_HMR_1110 [endoplasmic reticulum] → 12-oxo-20-dihydroxy-LTB4 [endoplasmic reticulum] + H2O [endoplasmic reticulum] + NADP+ [endoplasmic reticulum] | several | - | CYP4F2 | -
HMR_1110No3: (No3) | 9.1075e-06 prot_Q08477 [extracellular] + pmet_HMR_1110 [endoplasmic reticulum] → 12-oxo-20-dihydroxy-LTB4 [endoplasmic reticulum] + H2O [endoplasmic reticulum] + NADP+ [endoplasmic reticulum] | several | - | CYP4F3 | -
HMR_1108No2: (No2) | 0.0006065 prot_P78329 [extracellular] + pmet_HMR_1108 [endoplasmic reticulum] → 12-oxo-20-hydroxy-LTB4 [endoplasmic reticulum] + H2O [endoplasmic reticulum] + NADP+ [endoplasmic reticulum] | several | - | CYP4F2 | -
HMR_1108No3: (No3) | 9.1075e-06 prot_Q08477 [extracellular] + pmet_HMR_1108 [endoplasmic reticulum] → 12-oxo-20-hydroxy-LTB4 [endoplasmic reticulum] + H2O [endoplasmic reticulum] + NADP+ [endoplasmic reticulum] | several | - | CYP4F3 | -
arm_HMR_1121: (arm) | 12-keto-LTB4 + GSH → pmet_HMR_1121 | endoplasmic reticulum | - | MGST1 or GSTO2 or MGST2 or GSTZ1 or GSTM1 or GSTM3 or MGST3 or GSTO1 or GSTM4 or GSTA4 or GSTT1 or GSTK1 or GSTM2 or GSTA1 or GSTA2 | -
HMR_1121No1: (No1) | 2.0276e-07 prot_P10620 [extracellular] + pmet_HMR_1121 [endoplasmic reticulum] → 12-oxo-c-LTB3 [endoplasmic reticulum] | several | - | MGST1 | -
arm_HMR_1121_REV: (reversible) (arm) | 12-oxo-c-LTB3 → pmet_HMR_1121_REV | endoplasmic reticulum | - | MGST1 or GSTO2 or MGST2 or GSTZ1 or GSTM1 or GSTM3 or MGST3 or GSTO1 or GSTM4 or GSTA4 or GSTT1 or GSTK1 or GSTM2 or GSTA1 or GSTA2 | -
HMR_1121_REVNo1: (reversible) (No1) | 2.8935e-08 prot_P10620 [extracellular] + pmet_HMR_1121_REV [endoplasmic reticulum] → 12-keto-LTB4 [endoplasmic reticulum] + GSH [endoplasmic reticulum] | several | - | MGST1 | -
HMR_1121_REVNo2: (reversible) (No2) | 2.8935e-08 prot_Q9H4Y5 [extracellular] + pmet_HMR_1121_REV [endoplasmic reticulum] → 12-keto-LTB4 [endoplasmic reticulum] + GSH [endoplasmic reticulum] | several | - | GSTO2 | -
HMR_1121_REVNo3: (reversible) (No3) | 2.8935e-08 prot_Q99735 [extracellular] + pmet_HMR_1121_REV [endoplasmic reticulum] → 12-keto-LTB4 [endoplasmic reticulum] + GSH [endoplasmic reticulum] | several | - | MGST2 | -
HMR_1121_REVNo4: (reversible) (No4) | 2.8935e-08 prot_O43708 [extracellular] + pmet_HMR_1121_REV [endoplasmic reticulum] → 12-keto-LTB4 [endoplasmic reticulum] + GSH [endoplasmic reticulum] | several | - | GSTZ1 | -
HMR_1121_REVNo5: (reversible) (No5) | 2.8935e-08 prot_P09488 [extracellular] + pmet_HMR_1121_REV [endoplasmic reticulum] → 12-keto-LTB4 [endoplasmic reticulum] + GSH [endoplasmic reticulum] | several | - | GSTM1 | -
HMR_1121_REVNo6: (reversible) (No6) | 2.8935e-08 prot_P21266 [extracellular] + pmet_HMR_1121_REV [endoplasmic reticulum] → 12-keto-LTB4 [endoplasmic reticulum] + GSH [endoplasmic reticulum] | several | - | GSTM3 | -
HMR_1121_REVNo7: (reversible) (No7) | 2.8935e-08 prot_O14880 [extracellular] + pmet_HMR_1121_REV [endoplasmic reticulum] → 12-keto-LTB4 [endoplasmic reticulum] + GSH [endoplasmic reticulum] | several | - | MGST3 | -
HMR_1121_REVNo8: (reversible) (No8) | 2.8935e-08 prot_P78417 [extracellular] + pmet_HMR_1121_REV [endoplasmic reticulum] → 12-keto-LTB4 [endoplasmic reticulum] + GSH [endoplasmic reticulum] | several | - | GSTO1 | -
HMR_1121_REVNo9: (reversible) (No9) | 2.8935e-08 prot_Q03013 [extracellular] + pmet_HMR_1121_REV [endoplasmic reticulum] → 12-keto-LTB4 [endoplasmic reticulum] + GSH [endoplasmic reticulum] | several | - | GSTM4 | -
HMR_1121_REVNo10: (reversible) (No10) | 2.8935e-08 prot_O15217 [extracellular] + pmet_HMR_1121_REV [endoplasmic reticulum] → 12-keto-LTB4 [endoplasmic reticulum] + GSH [endoplasmic reticulum] | several | - | GSTA4 | -
HMR_1121_REVNo11: (reversible) (No11) | 2.8935e-08 prot_Q9Y2Q3 [extracellular] + pmet_HMR_1121_REV [endoplasmic reticulum] → 12-keto-LTB4 [endoplasmic reticulum] + GSH [endoplasmic reticulum] | several | - | GSTK1 | -
HMR_1121_REVNo12: (reversible) (No12) | 2.8935e-08 prot_P28161 [extracellular] + pmet_HMR_1121_REV [endoplasmic reticulum] → 12-keto-LTB4 [endoplasmic reticulum] + GSH [endoplasmic reticulum] | several | - | GSTM2 | -
HMR_1121_REVNo13: (reversible) (No13) | 2.8935e-08 prot_P08263 [extracellular] + pmet_HMR_1121_REV [endoplasmic reticulum] → 12-keto-LTB4 [endoplasmic reticulum] + GSH [endoplasmic reticulum] | several | - | GSTA1 | -
HMR_1121_REVNo14: (reversible) (No14) | 2.8935e-08 prot_P09210 [extracellular] + pmet_HMR_1121_REV [endoplasmic reticulum] → 12-keto-LTB4 [endoplasmic reticulum] + GSH [endoplasmic reticulum] | several | - | GSTA2 | -
HMR_1121No2: (No2) | 2.0276e-07 prot_Q9H4Y5 [extracellular] + pmet_HMR_1121 [endoplasmic reticulum] → 12-oxo-c-LTB3 [endoplasmic reticulum] | several | - | GSTO2 | -
HMR_1121No3: (No3) | 2.0276e-07 prot_Q99735 [extracellular] + pmet_HMR_1121 [endoplasmic reticulum] → 12-oxo-c-LTB3 [endoplasmic reticulum] | several | - | MGST2 | -
HMR_1121No4: (No4) | 2.0276e-07 prot_O43708 [extracellular] + pmet_HMR_1121 [endoplasmic reticulum] → 12-oxo-c-LTB3 [endoplasmic reticulum] | several | - | GSTZ1 | -
HMR_1121No5: (No5) | 2.0276e-07 prot_P09488 [extracellular] + pmet_HMR_1121 [endoplasmic reticulum] → 12-oxo-c-LTB3 [endoplasmic reticulum] | several | - | GSTM1 | -
HMR_1121No6: (No6) | 2.0276e-07 prot_P21266 [extracellular] + pmet_HMR_1121 [endoplasmic reticulum] → 12-oxo-c-LTB3 [endoplasmic reticulum] | several | - | GSTM3 | -
HMR_1121No7: (No7) | 2.0276e-07 prot_O14880 [extracellular] + pmet_HMR_1121 [endoplasmic reticulum] → 12-oxo-c-LTB3 [endoplasmic reticulum] | several | - | MGST3 | -
HMR_1121No8: (No8) | 2.0276e-07 prot_P78417 [extracellular] + pmet_HMR_1121 [endoplasmic reticulum] → 12-oxo-c-LTB3 [endoplasmic reticulum] | several | - | GSTO1 | -
HMR_1121No9: (No9) | 2.0276e-07 prot_Q03013 [extracellular] + pmet_HMR_1121 [endoplasmic reticulum] → 12-oxo-c-LTB3 [endoplasmic reticulum] | several | - | GSTM4 | -
HMR_1121No10: (No10) | 2.0276e-07 prot_O15217 [extracellular] + pmet_HMR_1121 [endoplasmic reticulum] → 12-oxo-c-LTB3 [endoplasmic reticulum] | several | - | GSTA4 | -
HMR_1121No11: (No11) | 2.0276e-07 prot_Q9Y2Q3 [extracellular] + pmet_HMR_1121 [endoplasmic reticulum] → 12-oxo-c-LTB3 [endoplasmic reticulum] | several | - | GSTK1 | -
HMR_1121No12: (No12) | 2.0276e-07 prot_P28161 [extracellular] + pmet_HMR_1121 [endoplasmic reticulum] → 12-oxo-c-LTB3 [endoplasmic reticulum] | several | - | GSTM2 | -
HMR_1121No13: (No13) | 2.0276e-07 prot_P08263 [extracellular] + pmet_HMR_1121 [endoplasmic reticulum] → 12-oxo-c-LTB3 [endoplasmic reticulum] | several | - | GSTA1 | -
HMR_1121No14: (No14) | 2.0276e-07 prot_P09210 [extracellular] + pmet_HMR_1121 [endoplasmic reticulum] → 12-oxo-c-LTB3 [endoplasmic reticulum] | several | - | GSTA2 | -
HMR_1103No2: (No2) | 1.1292e-06 prot_P16152 [extracellular] + pmet_HMR_1103 [endoplasmic reticulum] → 12-keto-LTB4 [endoplasmic reticulum] + H+ [endoplasmic reticulum] + NADH [endoplasmic reticulum] | several | - | CBR1 | -
arm_HMR_1105: (arm) | leukotriene B4 + NADP+ → pmet_HMR_1105 | peroxisome | - | DHRS4 or CBR1 | -
HMR_1105No1: (No1) | 1.1431e-06 prot_Q9BTZ2 [extracellular] + pmet_HMR_1105 [peroxisome] → 12-keto-LTB4 [peroxisome] + H+ [peroxisome] + NADPH [peroxisome] | several | - | DHRS4 | -
arm_HMR_1122: (arm) | 12-keto-LTB4 + GSH → pmet_HMR_1122 | peroxisome | - | MGST1 or GSTO2 or MGST2 or GSTZ1 or GSTM1 or GSTM3 or MGST3 or GSTO1 or GSTM4 or GSTA4 or GSTT1 or GSTK1 or GSTM2 or GSTA1 or GSTA2 | -
HMR_1122No1: (No1) | 2.0276e-07 prot_P10620 [extracellular] + pmet_HMR_1122 [peroxisome] → 12-oxo-c-LTB3 [peroxisome] | several | - | MGST1 | -
arm_HMR_1122_REV: (reversible) (arm) | 12-oxo-c-LTB3 → pmet_HMR_1122_REV | peroxisome | - | MGST1 or GSTO2 or MGST2 or GSTZ1 or GSTM1 or GSTM3 or MGST3 or GSTO1 or GSTM4 or GSTA4 or GSTT1 or GSTK1 or GSTM2 or GSTA1 or GSTA2 | -
HMR_1122_REVNo1: (reversible) (No1) | 2.8935e-08 prot_P10620 [extracellular] + pmet_HMR_1122_REV [peroxisome] → 12-keto-LTB4 [peroxisome] + GSH [peroxisome] | several | - | MGST1 | -
arm_HMR_1230: (arm) | 12-keto-LTB4 + H+ + NADH → pmet_HMR_1230 | peroxisome | - | PTGR1 or HSD17B12 | -
HMR_1230No1: (No1) | 3.7037e-06 prot_Q14914 [extracellular] + pmet_HMR_1230 [peroxisome] → 10,11-dihydro-12-oxo-LTB4 [peroxisome] + NAD+ [peroxisome] | several | - | PTGR1 | -
arm_HMR_1233: (arm) | 10,11-dihydro-12-oxo-LTB4 + H+ + NADPH → pmet_HMR_1233 | peroxisome | - | DHRS4 or CBR1 | -
HMR_1233No1: (No1) | 1.5518e-06 prot_Q9BTZ2 [extracellular] + pmet_HMR_1233 [peroxisome] → 10,11-dihydro-LTB4 [peroxisome] + NADP+ [peroxisome] | several | - | DHRS4 | -
arm_HMR_1266_REV: (reversible) (arm) | 10,11-dihydro-LTB4 + ATP + CoA → pmet_HMR_1266_REV | peroxisome | - | ACSL4 or ACSL3 or SLC27A2 or ACSL1 or ACSL6 or ACSL5 | -
HMR_1266_REVNo1: (reversible) (No1) | 0.0095785 prot_O60488 [extracellular] + pmet_HMR_1266_REV [peroxisome] → 10,11-dihydro-LTB4-CoA [peroxisome] + AMP [peroxisome] + PPi [peroxisome] | several | - | ACSL4 | -
arm_HMR_1266: (arm) | 10,11-dihydro-LTB4-CoA + AMP + PPi → pmet_HMR_1266 | peroxisome | - | ACSL4 or ACSL3 or SLC27A2 or ACSL1 or ACSL6 or ACSL5 | -
HMR_1266No1: (No1) | 0.00023148 prot_O60488 [extracellular] + pmet_HMR_1266 [peroxisome] → 10,11-dihydro-LTB4 [peroxisome] + ATP [peroxisome] + CoA [peroxisome] | several | - | ACSL4 | -
HMR_1266No2: (No2) | 0.00023148 prot_O95573 [extracellular] + pmet_HMR_1266 [peroxisome] → 10,11-dihydro-LTB4 [peroxisome] + ATP [peroxisome] + CoA [peroxisome] | several | - | ACSL3 | -
HMR_1266No3: (No3) | 0.00023148 prot_O14975 [extracellular] + pmet_HMR_1266 [peroxisome] → 10,11-dihydro-LTB4 [peroxisome] + ATP [peroxisome] + CoA [peroxisome] | several | - | SLC27A2 | -
HMR_1266No4: (No4) | 0.00023148 prot_P33121 [extracellular] + pmet_HMR_1266 [peroxisome] → 10,11-dihydro-LTB4 [peroxisome] + ATP [peroxisome] + CoA [peroxisome] | several | - | ACSL1 | -
HMR_1266No5: (No5) | 0.00023148 prot_Q9UKU0 [extracellular] + pmet_HMR_1266 [peroxisome] → 10,11-dihydro-LTB4 [peroxisome] + ATP [peroxisome] + CoA [peroxisome] | several | - | ACSL6 | -
HMR_1266No6: (No6) | 0.00023148 prot_Q9ULC5 [extracellular] + pmet_HMR_1266 [peroxisome] → 10,11-dihydro-LTB4 [peroxisome] + ATP [peroxisome] + CoA [peroxisome] | several | - | ACSL5 | -
arm_HMR_1271: (arm) | 10,11-dihydro-LTB4-CoA + O2 → pmet_HMR_1271 | peroxisome | - | ACOX3 or ACOX1 | -
HMR_1271No1: (No1) | 12.8601 prot_O15254 [extracellular] + pmet_HMR_1271 [peroxisome] → 5(S),12(R)-dihydroxy-eicosa-2,8-trans-6,14-cis-tetraenoyl-CoA [peroxisome] + H2O2 [peroxisome] | several | - | ACOX3 | -
HMR_1273No1: (No1) | 5(S),12(R)-dihydroxy-eicosa-2,8-trans-6,14-cis-tetraenoyl-CoA [peroxisome] + H2O [peroxisome] + 1.5288e-07 prot_Q08426 [extracellular] → 3(S),5(S),12(R)-trihydroxy-eicosa-8-trans-6,14-cis-trienoyl-CoA [peroxisome] | several | - | EHHADH | -
arm_HMR_1275: (arm) | 3(S),5(S),12(R)-trihydroxy-eicosa-8-trans-6,14-cis-trienoyl-CoA + NAD+ → pmet_HMR_1275 | peroxisome | - | EHHADH or HSD17B4 | -
HMR_1275No1: (No1) | 1.5288e-07 prot_Q08426 [extracellular] + pmet_HMR_1275 [peroxisome] → 3-oxo-5(S),12(R)-dihydroxy-eicosa-8-trans-6,14-cis-trienoyl-CoA [peroxisome] + H+ [peroxisome] + NADH [peroxisome] | several | - | EHHADH | -
arm_HMR_1277: (arm) | 3-oxo-5(S),12(R)-dihydroxy-eicosa-8-trans-6,14-cis-trienoyl-CoA + CoA → pmet_HMR_1277 | peroxisome | - | ACAA1 or MYO5B | -
HMR_1277No1: (No1) | 1.8769e-05 prot_P09110 [extracellular] + pmet_HMR_1277 [peroxisome] → 3(S),10(R)-OH-octadeca-6-trans-4,12-cis-trienoyl-CoA [peroxisome] + acetyl-CoA [peroxisome] | several | - | ACAA1 | -
arm_HMR_1279: (arm) | 3(S),10(R)-OH-octadeca-6-trans-4,12-cis-trienoyl-CoA + H2O → pmet_HMR_1279 | peroxisome | - | ACOT7 or ACOT2 or ACOT1 | -
HMR_1279No1: (No1) | 8.4175e-07 prot_O00154 [extracellular] + pmet_HMR_1279 [peroxisome] → 3(S),10(R)-OH-octadeca-6-trans-4,12-cis-trienoate [peroxisome] + CoA [peroxisome] | several | - | ACOT7 | -
HMR_1279No2: (No2) | 8.4175e-07 prot_P49753 [extracellular] + pmet_HMR_1279 [peroxisome] → 3(S),10(R)-OH-octadeca-6-trans-4,12-cis-trienoate [peroxisome] + CoA [peroxisome] | several | - | ACOT2 | -
HMR_1279No3: (No3) | 8.4175e-07 prot_Q86TX2 [extracellular] + pmet_HMR_1279 [peroxisome] → 3(S),10(R)-OH-octadeca-6-trans-4,12-cis-trienoate [peroxisome] + CoA [peroxisome] | several | - | ACOT1 | -
HMR_1277No2: (No2) | 1.8769e-05 prot_Q9ULV0 [extracellular] + pmet_HMR_1277 [peroxisome] → 3(S),10(R)-OH-octadeca-6-trans-4,12-cis-trienoyl-CoA [peroxisome] + acetyl-CoA [peroxisome] | several | - | MYO5B | -
HMR_1275No2: (No2) | 1.4172e-06 prot_P51659 [extracellular] + pmet_HMR_1275 [peroxisome] → 3-oxo-5(S),12(R)-dihydroxy-eicosa-8-trans-6,14-cis-trienoyl-CoA [peroxisome] + H+ [peroxisome] + NADH [peroxisome] | several | - | HSD17B4 | -